A KEGG organism pathway
Organism: Leclercia pneumoniae (Prokaryotes > Bacteria > Enterobacteria > Leclercia)
Derived from the reference map by orthology, which does not show that the pathway is active here.
Only part of this genome's gene assignments is listed here.

## Reactions
- 3-Chloro-2-methyldienelactone => 3-Chloro-2-methylmaleylacetate. 3-Chloro-2-methyldienelactone + H2O <=> 3-Chloro-2-methylmaleylacetate (R09220, EC 3.1.1.45). Catalysed by carboxymethylenebutenolidase: KQ929_00395, KQ929_02960.
- 2-Chloro-5-methyl-cis-dienelactone => 2-Chloro-5-methylmaleylacetate. 2-Chloro-5-methyl-cis-dienelactone + H2O <=> 2-Chloro-5-methylmaleylacetate (R09222, EC 3.1.1.45). Catalysed by carboxymethylenebutenolidase: KQ929_00395, KQ929_02960.

Name of this pathway: Toluene degradation - Leclercia pneumoniae
KEGG pathway lpnu00623
Class: Metabolism > Xenobiotics biodegradation and metabolism
